A KEGG organism pathway
Organism: Flavobacterium panici (Prokaryotes > Bacteria > Bacteroidota > Flavobacterium)
The steps and any description are KEGG's general ones. This genome's genes are matched to them by orthology.

[Reaction sequence 1 (genes listed for only part of it)]
1. UDP-N-acetyl-alpha-D-glucosamine => UDP-3-O-(3-hydroxytetradecanoyl)-N-acetylglucosamine. (3R)-3-Hydroxytetradecanoyl-[acyl-carrier protein] + UDP-N-acetyl-alpha-D-glucosamine <=> Acyl-carrier protein + UDP-3-O-(3-hydroxytetradecanoyl)-N-acetylglucosamine (R04567, EC 2.3.1.129). Catalysed by UDP-N-acetylglucosamine acyltransferase: lpxA (NLJ00_18170).
2. UDP-3-O-(3-hydroxytetradecanoyl)-N-acetylglucosamine => UDP-3-O-(3-hydroxytetradecanoyl)-D-glucosamine. UDP-3-O-(3-hydroxytetradecanoyl)-N-acetylglucosamine + H2O <=> UDP-3-O-(3-hydroxytetradecanoyl)-D-glucosamine + Acetate (R04587, EC 3.5.1.108). Catalysed by UDP-3-O-[3-hydroxymyristoyl] N-acetylglucosamine deacetylase / 3-hydroxyacyl-[acyl-carrier-protein] dehydratase: NLJ00_18165.
3. UDP-3-O-(3-hydroxytetradecanoyl)-D-glucosamine => UDP-2,3-bis(3-hydroxytetradecanoyl)glucosamine. UDP-3-O-(3-hydroxytetradecanoyl)-D-glucosamine + (3R)-3-Hydroxytetradecanoyl-[acyl-carrier protein] <=> UDP-2,3-bis(3-hydroxytetradecanoyl)glucosamine + Acyl-carrier protein (R04550, EC 2.3.1.191). Catalysed by UDP-3-O-[3-hydroxymyristoyl] glucosamine N-acyltransferase: lpxD (NLJ00_13630), lpxD (NLJ00_18160), NLJ00_18180.
4. UDP-2,3-bis(3-hydroxytetradecanoyl)glucosamine => Lipid X. UDP-2,3-bis(3-hydroxytetradecanoyl)glucosamine + H2O <=> UMP + Lipid X (R04549, EC 3.6.1.54). Catalysed by UDP-2,3-diacylglucosamine hydrolase: NLJ00_03390.
5. UDP-2,3-bis(3-hydroxytetradecanoyl)glucosamine + Lipid X => Lipid A disaccharide. UDP-2,3-bis(3-hydroxytetradecanoyl)glucosamine + Lipid X <=> UDP + Lipid A disaccharide (R04606, EC 2.4.1.182). Catalysed by lipid-A-disaccharide synthase: lpxB (NLJ00_07505).
6. Lipid A disaccharide => 2,3,2'3'-Tetrakis(3-hydroxytetradecanoyl)-D-glucosaminyl-1,6-beta-D-glucosamine 1,4'-bisphosphate. ATP + Lipid A disaccharide <=> ADP + 2,3,2'3'-Tetrakis(3-hydroxytetradecanoyl)-D-glucosaminyl-1,6-beta-D-glucosamine 1,4'-bisphosphate (R04657, EC 2.7.1.130). Catalysed by tetraacyldisaccharide 4'-kinase: lpxK (NLJ00_01460).
7. 2,3,2'3'-Tetrakis(3-hydroxytetradecanoyl)-D-glucosaminyl-1,6-beta-D-glucosamine 1,4'-bisphosphate => 3-Deoxy-D-manno-octulosonyl-lipid IV(A). 2,3,2'3'-Tetrakis(3-hydroxytetradecanoyl)-D-glucosaminyl-1,6-beta-D-glucosamine 1,4'-bisphosphate + CMP-3-deoxy-D-manno-octulosonate <=> 3-Deoxy-D-manno-octulosonyl-lipid IV(A) + CMP (R04658, EC 2.4.99.12). Catalysed by 3-deoxy-D-manno-octulosonic-acid transferase: NLJ00_09125.
8. 3-Deoxy-D-manno-octulosonyl-lipid IV(A) => KDO2-lipid IVA. 3-Deoxy-D-manno-octulosonyl-lipid IV(A) + CMP-3-deoxy-D-manno-octulosonate <=> KDO2-lipid IVA + CMP (R05074, EC 2.4.99.13). Catalysed by 3-deoxy-D-manno-octulosonic-acid transferase: NLJ00_09125.
9. KDO2-lipid IVA => Lauroyl-KDO2-lipid IV(A). Dodecanoyl-[acyl-carrier protein] + KDO2-lipid IVA <=> Lauroyl-KDO2-lipid IV(A) + Acyl-carrier protein (R05146, EC 2.3.1.241). Catalysed by Kdo2-lipid IVA lauroyltransferase/acyltransferase: NLJ00_21635.
10. Lauroyl-KDO2-lipid IV(A) => KDO2-lipid A. Reaction R05075. No gene is listed for this step.

[Further reactions]
  4'-Dephosphorylated 1-PEtN-KDO-lipid A => H. pylori KDO-lipid A. 4'-Dephosphorylated 1-PEtN-KDO-lipid A + H2O <=> H. pylori KDO-lipid A + (R)-3-(Tetradecanoyloxy)hexadecanoic acid (R12204, EC 3.1.1.-). Catalysed by lipid A 3-O-deacylase: NLJ00_03470.
  KDO2-lipid A => 3'-O-Deacylated KDO2-lipid A. KDO2-lipid A + H2O <=> 3'-O-Deacylated KDO2-lipid A + (R)-3-(Tetradecanoyloxy)tetradecanoic acid (R12196, EC 3.1.1.-). Catalysed by lipid A 3-O-deacylase: NLJ00_03470.
  D-Arabinose 5-phosphate => 3-Deoxy-D-manno-octulosonate 8-phosphate. 3-Deoxy-D-manno-octulosonate 8-phosphate + Orthophosphate <=> Phosphoenolpyruvate + D-Arabinose 5-phosphate + H2O (R03254, EC 2.5.1.55). Catalysed by 2-dehydro-3-deoxyphosphooctonate aldolase (KDO 8-P synthase): kdsA (NLJ00_15370).
  3-Deoxy-D-manno-octulosonate 8-phosphate => 3-Deoxy-D-manno-octulosonate. 3-Deoxy-D-manno-octulosonate 8-phosphate + H2O <=> 3-Deoxy-D-manno-octulosonate + Orthophosphate (R03350, EC 3.1.3.45). Catalysed by 3-deoxy-D-manno-octulosonate 8-phosphate phosphatase (KDO 8-P phosphatase): NLJ00_18935.
  3-Deoxy-D-manno-octulosonate => CMP-3-deoxy-D-manno-octulosonate. CTP + 3-Deoxy-D-manno-octulosonate <=> Diphosphate + CMP-3-deoxy-D-manno-octulosonate (R03351, EC 2.7.7.38). Catalysed by 3-deoxy-manno-octulosonate cytidylyltransferase (CMP-KDO synthetase): kdsB (NLJ00_21700).
  Octadecanoyl-[acyl-carrier protein] + H. pylori KDO2-lipid IVA <=> Stearoyl-KDO2-lipid IVA + Acyl-carrier protein (R12193, EC 2.3.1.-). Catalysed by Kdo2-lipid IVA lauroyltransferase/acyltransferase: NLJ00_21635.
  D-Arabinose 5-phosphate <=> D-Ribulose 5-phosphate (R01530, EC 5.3.1.13). Catalysed by arabinose-5-phosphate isomerase: NLJ00_01725.
  3-Deoxy-D-manno-octulosonyl-lipid IV(A) + CMP-3-deoxy-D-manno-octulosonate <=> Di[3-deoxy-D-manno-octulosonyl]-lipid IV(A) + CMP (R06285, EC 2.4.99.13). Catalysed by 3-deoxy-D-manno-octulosonic-acid transferase: NLJ00_09125.

The pathway described above: Lipopolysaccharide biosynthesis - Flavobacterium panici
KEGG pathway fpb00540
Class: Metabolism > Glycan biosynthesis and metabolism
